Oxidative phosphorylation - Lysobacter soyae
KEGG pathway lsy00190
Organism: Lysobacter soyae (Prokaryotes > Bacteria > other Gammaproteobacteria > Lysobacter)
The steps and any description are KEGG's general ones. This genome's genes are matched to them by orthology.
Only part of this genome's gene assignments is listed here.
Class: Metabolism > Energy metabolism

Reactions:
- Succinate + Quinone => Fumarate + Hydroquinone. Quinone + Succinate <=> Hydroquinone + Fumarate (R02164, EC 1.3.5.1). Catalysed by succinate dehydrogenase flavoprotein subunit: sdhA (H8L67_06840); succinate dehydrogenase iron-sulfur subunit: H8L67_06835; succinate dehydrogenase cytochrome b subunit: sdhC (H8L67_06850); succinate dehydrogenase membrane anchor subunit: sdhD (H8L67_06845).
- Ubiquinone + NADH + H+ => Ubiquinol + NAD+. Ubiquinone + NADH + H+ + 4 H+ <=> Ubiquinol + NAD+ + 4 H+ (R11945, EC 7.1.1.2). Catalysed by NADH-quinone oxidoreductase subunit D: H8L67_05475; NADH-quinone oxidoreductase subunit E: nuoE (H8L67_05480); NADH-quinone oxidoreductase subunit F: nuoF (H8L67_05485); NADH-quinone oxidoreductase subunit G: nuoG (H8L67_05490); NADH-quinone oxidoreductase subunit H: nuoH (H8L67_05495); NADH-quinone oxidoreductase subunit I: nuoI (H8L67_05500); NADH-quinone oxidoreductase subunit K: nuoK (H8L67_05510); NADH-quinone oxidoreductase subunit L: nuoL (H8L67_05515); NADH-quinone oxidoreductase subunit M: H8L67_05520; NADH-quinone oxidoreductase subunit N: nuoN (H8L67_05525).

Other genes on the map:
- ccoN (H8L67_07970): cytochrome c oxidase cbb3-type subunit I [K00404; EC 7.1.1.9]
- ccoO (H8L67_07965): cytochrome c oxidase cbb3-type subunit II [K00405]
- ccoP (H8L67_07955): cytochrome c oxidase cbb3-type subunit III [K00406]
- petA (H8L67_08145): ubiquinol-cytochrome c reductase iron-sulfur subunit [K00411; EC 7.1.1.8]
- cydB (H8L67_06340): cytochrome bd ubiquinol oxidase subunit II [K00426; EC 7.1.1.7]
- ppk1 (H8L67_04270): polyphosphate kinase [K00937; EC 2.7.4.1]
- ppa (H8L67_09515): inorganic pyrophosphatase [K01507; EC 3.6.1.1]
- atpB (H8L67_10120): F-type H+-transporting ATPase subunit a [K02108]
- atpE (H8L67_10115): F-type H+-transporting ATPase subunit c [K02110]
- atpA (H8L67_10100): F-type H+/Na+-transporting ATPase subunit alpha [K02111; EC 7.1.2.2, 7.2.2.1]
- atpD (H8L67_10090): F-type H+/Na+-transporting ATPase subunit beta [K02112; EC 7.1.2.2, 7.2.2.1]
- atpG (H8L67_10095): F-type H+-transporting ATPase subunit gamma [K02115]
- cyoE (H8L67_10285): heme o synthase [K02257; EC 2.5.1.141]
- ctaD (H8L67_10325): cytochrome c oxidase subunit I [K02274; EC 7.1.1.9]
- coxB (H8L67_10330): cytochrome c oxidase subunit II [K02275; EC 7.1.1.9]
- ppk2 (H8L67_03225): polyphosphate kinase [K22468; EC 2.7.4.34]

Modules complete in this genome:
- Cytochrome c oxidase, cbb3-type (M00156)
- NADH:quinone oxidoreductase, prokaryotes (M00144)
- Succinate dehydrogenase, prokaryotes (M00149)
- Cytochrome bc1 complex respiratory unit (M00151)
- Cytochrome c oxidase, prokaryotes (M00155)
- F-type ATPase, prokaryotes and chloroplasts (M00157)
